Organism: Puccinia striiformis. Proteins placed by automatic annotation (unreviewed entries).

Sub-pathway: (S)-dihydroorotate from bicarbonate
Step 2 of 3: aspartate carbamoyltransferase (EC 2.1.3.2); carbamoyl-phosphate synthase (glutamine-hydrolyzing) (EC 6.3.5.5); carbamoyl-phosphate synthase (ammonia) (EC 6.3.4.16); glutaminase (EC 3.5.1.2). Genes: PSTT_03221 (A0A2S4VXA2), PSHT_05069 (A0A2S4WBD9)
  carbamoyl phosphate + L-aspartate = N-carbamoyl-L-aspartate + phosphate + H(+) [RHEA:20013]
  hydrogencarbonate + L-glutamine + 2 ATP + H2O = carbamoyl phosphate + L-glutamate + 2 ADP + phosphate + 2 H(+) [RHEA:18633]
  hydrogencarbonate + NH4(+) + 2 ATP = carbamoyl phosphate + 2 ADP + phosphate + 2 H(+) [RHEA:18029]
  L-glutamine + H2O = L-glutamate + NH4(+) [RHEA:15889]

Sub-pathway: orotate from (S)-dihydroorotate (quinone route)
Step 1 of 1: dihydroorotate dehydrogenase (quinone) (EC 1.3.5.2). Genes: PSHT_11175 (A0A2S4V585)
  (S)-dihydroorotate + a quinone = orotate + a quinol [RHEA:30187]

Sub-pathway: UMP from orotate
Step 2 of 2: orotidine-5'-phosphate decarboxylase (EC 4.1.1.23). Genes: PSHT_11490 (A0A2S4V336), PSTT_09555 (A0A2S4V7Z8)
  orotidine 5'-phosphate + H(+) = UMP + CO2 [RHEA:11596]

Not placed at a step:
Other members. Genes: PSTT_16427 (A0A2S4UCY9), PSTT_02215 (A0A2S4W0R5), PSHT_03541 (A0A2S4WFE7), PSHT_03136 (A0A2S4WGI6)

Pathway: UMP biosynthesis via de novo pathway (pyrimidine metabolism) in Puccinia striiformis.
